Tetrahydrofolate biosynthesis in Vibrio ishigakensis

Class: Cofactor biosynthesis. Proteins placed by automatic annotation (unreviewed entries).

Sub-pathway: 2-amino-4-hydroxy-6-hydroxymethyl-7,8-dihydropteridine diphosphate from 7,8-dihydroneopterin triphosphate
Step 3 of 4: dihydroneopterin aldolase (EC 4.1.2.25); 7,8-dihydroneopterin epimerase (EC 5.1.99.8). Genes: JCM19231_981 (A0A0B8NK04)
  7,8-dihydroneopterin = 6-hydroxymethyl-7,8-dihydropterin + glycolaldehyde [RHEA:10540]
  7,8-dihydroneopterin = 7,8-dihydromonapterin [RHEA:45328]

Sub-pathway: 7,8-dihydrofolate from 2-amino-4-hydroxy-6-hydroxymethyl-7,8-dihydropteridine diphosphate and 4-aminobenzoate
Step 1 of 2: dihydropteroate synthase (EC 2.5.1.15). Genes: JCM19231_4928 (A0A0B8NMS9)
  (7,8-dihydropterin-6-yl)methyl diphosphate + 4-aminobenzoate = 7,8-dihydropteroate + diphosphate [RHEA:19949]
Step 2 of 2: tetrahydrofolate synthase (EC 6.3.2.17); dihydrofolate synthase (EC 6.3.2.12). Genes: JCM19231_4507 (A0A0B8NL06)
  (6S)-5,6,7,8-tetrahydrofolyl-(gamma-L-Glu)(n) + L-glutamate + ATP = (6S)-5,6,7,8-tetrahydrofolyl-(gamma-L-Glu)(n+1) + ADP + phosphate + H(+) [RHEA:10580]
  7,8-dihydropteroate + L-glutamate + ATP = 7,8-dihydrofolate + ADP + phosphate + H(+) [RHEA:23584]
  (6R)-5,10-methylenetetrahydrofolyl-(gamma-L-Glu)(n) + L-glutamate + ATP = (6R)-5,10-methylenetetrahydrofolyl-(gamma-L-Glu)(n+1) + ADP + phosphate + H(+) [RHEA:51912]
  10-formyltetrahydrofolyl-(gamma-L-Glu)(n) + L-glutamate + ATP = 10-formyltetrahydrofolyl-(gamma-L-Glu)(n+1) + ADP + phosphate + H(+) [RHEA:51904]

Sub-pathway: 5,6,7,8-tetrahydrofolate from 7,8-dihydrofolate
Step 1 of 1: dihydrofolate reductase (EC 1.5.1.3). Genes: JCM19231_4384 (A0A0B8NLA8)
  (6S)-5,6,7,8-tetrahydrofolate + NADP(+) = 7,8-dihydrofolate + NADPH + H(+) [RHEA:15009]

Not placed at a step:
Other members. Genes: JCM19231_982 (A0A0B8NLT6), JCM19231_511 (A0A0B8NVU9), JCM19231_5116 (A0A0B8NX19)
